Mycolic acid biosynthesis in Actinoplanes friuliensis DSM 7358

Class: Lipid metabolism. Proteins placed by automatic annotation (unreviewed entries).

Member: enoyl-[acyl-carrier-protein] reductase (NADH) (EC 1.3.1.9). Genes: AFR_11045 (U5VU24)
  a 2,3-saturated acyl-[ACP] + NAD(+) = a (2E)-enoyl-[ACP] + NADH + H(+) [RHEA:10240]
